A KEGG organism pathway
Organism: Sulfurospirillum barnesii (Prokaryotes > Bacteria > Campylobacterota > Sulfurospirillum)
Derived from the reference map by orthology, which does not show that the pathway is active here.

Reaction sequence 1:
Step 1: Phosphatidate => CDP-diacylglycerol. CTP + Phosphatidate <=> Diphosphate + CDP-diacylglycerol (R01799, EC 2.7.7.41). Catalysed by phosphatidate cytidylyltransferase: Sulba_2511.
Step 2: CDP-diacylglycerol => Phosphatidylserine. CDP-diacylglycerol + L-Serine <=> CMP + Phosphatidylserine (R01800, EC 2.7.8.8). Catalysed by CDP-diacylglycerol---serine O-phosphatidyltransferase: Sulba_1845.
Step 3: Phosphatidylserine => Phosphatidylethanolamine. Phosphatidylserine <=> Phosphatidylethanolamine + CO2 (R02055, EC 4.1.1.65). Catalysed by phosphatidylserine decarboxylase: Sulba_0814, Sulba_1846.

Further reactions:
* 1,2-Diacyl-sn-glycerol => Phosphatidate. ATP + 1,2-Diacyl-sn-glycerol <=> ADP + Phosphatidate (R02240, EC 2.7.1.107). Catalysed by diacylglycerol kinase (ATP): Sulba_0118.
* sn-Glycero-3-phosphocholine => sn-Glycerol 3-phosphate + Choline. sn-Glycero-3-phosphocholine + H2O <=> Choline + sn-Glycerol 3-phosphate (R01030, EC 3.1.4.46). Catalysed by glycerophosphoryl diester phosphodiesterase: Sulba_0032.
* sn-Glycerol 3-phosphate <=> Glycerone phosphate. sn-Glycerol 3-phosphate + NAD+ <=> Glycerone phosphate + NADH + H+ (R00842, EC 1.1.1.94). Catalysed by glycerol-3-phosphate dehydrogenase (NAD(P)+): Sulba_1131.
* 1-Acyl-sn-glycerol 3-phosphate => Phosphatidate. Phosphatidate + CoA <=> 1-Acyl-sn-glycerol 3-phosphate + Acyl-CoA (R02241, EC 2.3.1.51). Catalysed by 1-acyl-sn-glycerol-3-phosphate acyltransferase: Sulba_1468.
* sn-Glycerol 3-phosphate <=> Glycerone phosphate. sn-Glycerol 3-phosphate + NADP+ <=> Glycerone phosphate + NADPH + H+ (R00844, EC 1.1.1.94). Catalysed by glycerol-3-phosphate dehydrogenase (NAD(P)+): Sulba_1131.
* sn-Glycerol 3-phosphate => 1-Acyl-sn-glycerol 3-phosphate. Acyl phosphate + sn-Glycerol 3-phosphate <=> 1-Acyl-sn-glycerol 3-phosphate + Orthophosphate (R12241, EC 2.3.1.275). Catalysed by acyl phosphate:glycerol-3-phosphate acyltransferase: Sulba_0255.
* Ethanolamine <=> Acetaldehyde. Ethanolamine <=> Acetaldehyde + Ammonia (R00749, EC 4.3.1.7). Catalysed by ethanolamine ammonia-lyase large subunit: Sulba_2426; ethanolamine ammonia-lyase small subunit: Sulba_2427.
* sn-Glycero-3-phosphoethanolamine => Ethanolamine + sn-Glycerol 3-phosphate. sn-Glycero-3-phosphoethanolamine + H2O <=> Ethanolamine + sn-Glycerol 3-phosphate (R01470, EC 3.1.4.46). Catalysed by glycerophosphoryl diester phosphodiesterase: Sulba_0032.
* CDP-diacylglycerol => Phosphatidylglycerophosphate. CDP-diacylglycerol + sn-Glycerol 3-phosphate <=> CMP + Phosphatidylglycerophosphate (R01801, EC 2.7.8.5). Catalysed by CDP-diacylglycerol---glycerol-3-phosphate 3-phosphatidyltransferase: Sulba_1204.
* Phosphatidylglycerophosphate => Phosphatidylglycerol. Phosphatidylglycerophosphate + H2O <=> Phosphatidylglycerol + Orthophosphate (R02029, EC 3.1.3.27). Catalysed by phosphatidylglycerophosphatase A: Sulba_1788.

Other genes on the map:
* Sulba_2527: outer membrane phospholipase

This pathway is Glycerophospholipid metabolism - Sulfurospirillum barnesii.
KEGG pathway sba00564
Class: Metabolism > Lipid metabolism

Modules complete in this genome:
* Phosphatidylethanolamine (PE) biosynthesis, PA => PS => PE (M00093)
